Pathway: Glycerolipid metabolism - Manis javanica (Malayan pangolin)
KEGG pathway mjv00561
Organism: Manis javanica (Malayan pangolin) (Eukaryotes > Animals > Mammals > Pholidota)
Projected from a reference pathway through KEGG orthologs, so not all of it need apply to this organism.
Class: Metabolism > Lipid metabolism

Triacylglycerol biosynthesis (module M00089, complete in this genome)
Step 1: sn-Glycerol 3-phosphate => 1-Acyl-sn-glycerol 3-phosphate. sn-Glycerol 3-phosphate + Acyl-CoA <=> 1-Acyl-sn-glycerol 3-phosphate + CoA (R00851, EC 2.3.1.15). Catalysed by glycerol-3-phosphate O-acyltransferase 1/2: GPAT2 (108396790), GPAM (108408170); glycerol-3-phosphate O-acyltransferase 3/4: GPAT3 (108394115), GPAT4 (108400209).
Step 2: 1-Acyl-sn-glycerol 3-phosphate => Phosphatidate. Phosphatidate + CoA <=> 1-Acyl-sn-glycerol 3-phosphate + Acyl-CoA (R02241, EC 2.3.1.51). Catalysed by lysophosphatidate acyltransferase: AGPAT1 (108393797), AGPAT2 (108407183); lysocardiolipin and lysophospholipid acyltransferase: LCLAT1 (108395630); lysophospholipid acyltransferase 1/2: MBOAT2 (108384275), MBOAT1 (108401144); lysophosphatidic acid acyltransferase / lysophosphatidylinositol acyltransferase: AGPAT3 (108392860), AGPAT4 (108403110); lysophosphatidiate acyltransferase: AGPAT5 (108410137).
Step 3: Phosphatidate => 1,2-Diacyl-sn-glycerol. Phosphatidate + H2O <=> 1,2-Diacyl-sn-glycerol + Orthophosphate (R02239, EC 3.1.3.4). Catalysed by phospholipid phosphatase: PLPP1 (108384186), PLPP2 (108391746), PLPP3 (108391870); phosphatidate phosphatase LPIN: LPIN1 (108384643), LPIN3 (108392995), LPIN2 (108402396); diacylglycerol diphosphate phosphatase / phosphatidate phosphatase: PLPP4 (108395753), PLPP5 (108396576).
Step 4: 1,2-Diacyl-sn-glycerol => Triacylglycerol. Triacylglycerol + CoA <=> 1,2-Diacyl-sn-glycerol + Acyl-CoA (R02251, EC 2.3.1.20). Catalysed by diacylglycerol O-acyltransferase 1: DGAT1 (108399471); diacylglycerol O-acyltransferase 2: DGAT2 (108404469).

Acylglycerol degradation (module M00098, complete in this genome)
Step 1: Triacylglycerol => 1,2-Diacyl-sn-glycerol. Triacylglycerol + H2O <=> 1,2-Diacyl-sn-glycerol + Fatty acid (R02250, EC 3.1.1.3). Catalysed by bile salt-stimulated lipase: CEL (108388218); pancreatic triacylglycerol lipase: PNLIP (108406332); pancreatic lipase-related protein 1: PNLIPRP1 (108406334); pancreatic lipase-related protein 2: 108406333; pancreatic lipase-related protein 3: PNLIPRP3 (108398896); gastric triacylglycerol lipase: LIPF (108394172); patatin-like phospholipase domain-containing protein 2: PNPLA2 (108408640); hepatic triacylglycerol lipase: LIPC (108393397); endothelial lipase: LIPG (108397323).
Step 2: 1,2-Diacyl-sn-glycerol => 1-Acylglycerol. 1,2-Diacyl-sn-glycerol + H2O <=> 1-Acylglycerol + Fatty acid (R02687, EC 3.1.1.3). Catalysed by bile salt-stimulated lipase: CEL; pancreatic triacylglycerol lipase: PNLIP; pancreatic lipase-related protein 1: PNLIPRP1; pancreatic lipase-related protein 2: 108406333; pancreatic lipase-related protein 3: PNLIPRP3; gastric triacylglycerol lipase: LIPF; patatin-like phospholipase domain-containing protein 2: PNPLA2; hepatic triacylglycerol lipase: LIPC; endothelial lipase: LIPG.
Step 3: 1-Acylglycerol => Glycerol. 1-Acylglycerol + H2O <=> Glycerol + Fatty acid (R01351, EC 3.1.1.23). Catalysed by acylglycerol lipase: MGLL (108394209); abhydrolase domain-containing protein 16A: ABHD16A (108397865).

Further reactions
- Glycerol => sn-Glycerol 3-phosphate. ATP + Glycerol <=> ADP + sn-Glycerol 3-phosphate (R00847, EC 2.7.1.30). Catalysed by glycerol kinase: GK (108384145), GK2 (108393516).
- 1-Acylglycerol => 1-Acyl-sn-glycerol 3-phosphate. ATP + 1-Acylglycerol <=> ADP + 1-Acyl-sn-glycerol 3-phosphate (R02757, EC 2.7.1.94). Catalysed by acylglycerol kinase: AGK (108388286).
- 1-Acylglycerol => 1,2-Diacyl-sn-glycerol. Acyl-CoA + 1-Acylglycerol <=> CoA + 1,2-Diacyl-sn-glycerol (R03755, EC 2.3.1.22). Catalysed by 2-acylglycerol O-acyltransferase 2: MOGAT2 (108404468); 2-acylglycerol O-acyltransferase 1: MOGAT1 (108398000); DGAT1/2-independent enzyme synthesizing storage lipids: TMEM68 (108387682).
- 1,2-Diacyl-sn-glycerol => Phosphatidate. ATP + 1,2-Diacyl-sn-glycerol <=> ADP + Phosphatidate (R02240, EC 2.7.1.107). Catalysed by diacylglycerol kinase (ATP): DGKH (108383411), DGKI (108385300), DGKD (108387536), DGKG (108390106), DGKE (108393869), DGKA (108395919), DGKQ (108396948), DGKZ (108406804), DGKB (108407518).
- Digalactosyl-diacylglycerol => 1,2-Diacyl-3-beta-D-galactosyl-sn-glycerol. Digalactosyl-diacylglycerol + H2O <=> 1,2-Diacyl-3-beta-D-galactosyl-sn-glycerol + D-Galactose (R04470, EC 3.2.1.22). Catalysed by alpha-galactosidase: GLA (108397851).
- Triacylglycerol => Fatty acid + 1,2-Diacyl-sn-glycerol. Glycerol + Fatty acid <=> Triacylglycerol (R01350, EC 3.1.1.34). Catalysed by lipoprotein lipase: LPL (108384237).
- 1-Acylglycerol => 1,2-Diacyl-sn-glycerol. 2,3-Dehydroacyl-CoA + 1-Acylglycerol <=> CoA + 1,2-Diacyl-sn-glycerol (R03756, EC 2.3.1.22). Catalysed by 2-acylglycerol O-acyltransferase 2: MOGAT2; 2-acylglycerol O-acyltransferase 1: MOGAT1; DGAT1/2-independent enzyme synthesizing storage lipids: TMEM68.
- Glycerone => Glycerone phosphate. ATP + Glycerone <=> ADP + Glycerone phosphate (R01011, EC 2.7.1.29). Catalysed by triose/dihydroxyacetone kinase / FAD-AMP lyase (cyclizing): TKFC (108392383).
- Glycerol <=> D-Glyceraldehyde. Glycerol + NAD+ <=> D-Glyceraldehyde + NADH + H+ (R01036, EC 1.1.1.21). Catalysed by aldehyde reductase: AKR1B1 (108400068).
- D-Glyceraldehyde <=> D-Glycerate. D-Glyceraldehyde + NAD+ + H2O <=> D-Glycerate + NADH + H+ (R01752, EC 1.2.1.3). Catalysed by aldehyde dehydrogenase (NAD+): ALDH16A1 (108400301), ALDH2 (108406796), ALDH3A2 (108409202), ALDH1B1 (108410110); aldehyde dehydrogenase family 9 member A1: ALDH9A1 (108402717); aldehyde dehydrogenase family 7 member A1: ALDH7A1 (108401917).
- D-Glycerate => 2-Phospho-D-glycerate. D-Glycerate + ATP <=> 2-Phospho-D-glycerate + ADP (R08572, EC 2.7.1.165). Catalysed by glycerate 2-kinase: GLYCTK (108404426).
- Glycerol <=> D-Glyceraldehyde. Glycerol + NADP+ <=> D-Glyceraldehyde + NADPH + H+ (R01041, EC 1.1.1.2, 1.1.1.21). Catalysed by alcohol dehydrogenase (NADP+): AKR1A1 (108401896); aldehyde reductase: AKR1B1.

Compounds on the reference map, across all species
UDP-glucose; Acyl-CoA; sn-Glycerol 3-phosphate; D-Glucose 1-phosphate; Glycerone phosphate; Glycerol; Fatty acid; Acyl-[acyl-carrier protein]; Glycerone; 3-Phospho-D-glycerate; D-Glycerate; Phosphatidate; Triacylglycerol; D-Glyceraldehyde; 2-Phospho-D-glycerate; 1,2-Diacyl-sn-glycerol; 1-Acyl-sn-glycerol 3-phosphate; 3-Hydroxypropanal; 1-Acylglycerol; Acyl phosphate; Propane-1,3-diol; 1,2-Diacyl-3-beta-D-galactosyl-sn-glycerol; 3-D-Glucosyl-1,2-diacylglycerol; 2-Acyl-3-O-(beta-D-galactosyl)-sn-glycerol; 1,2-Diacyl-3-[3-(alpha-D-N-acetylneuraminyl)-beta-D-galactosyl]-sn-glycerol; 3-beta-D-Galactosyl-sn-glycerol; Digalactosyl-diacylglycerol; Acyl1-monogalactosyl-diacylglycerol; Diglucosyldiacylglycerol; Glycerophosphoglycoglycerolipid; Lipoteichoic acid; 1,2-Diacyl-3-alpha-D-glucosyl-sn-glycerol; alpha-Kojibiosyldiacylglycerol; UDP-6-sulfoquinovose; Sulfoquinovosyldiacylglycerol; Glycerophosphoglycoglycerolipid; Lipoteichoic acid; 1,2-Diacyl-3-O-[beta-D-galactosyl-(1->6)-beta-D-galactosyl]-sn-glycerol

Modules complete in this genome
- Acylglycerol degradation (M00098)
- Triacylglycerol biosynthesis (M00089)

Related pathways
- Glycolysis / Gluconeogenesis; Fatty acid degradation; Glycerophospholipid metabolism
